Organism: Arabidopsis thaliana
Source: MapMan bin assignment (PLAZA 5.0)

Genes assigned to this bin (14):
AT2G39850, AT3G46840, AT3G46850, AT4G15040, AT5G03620, AT5G58820, AT5G58830, AT5G58840, AT5G59100, AT5G59130, AT5G59190, SBT4.12, SBT4.13, XSP1

MapMan bin: Protein homeostasis > proteolysis > serine-type peptidase activities > S8-class protease (subtilisin) families > protease (SBT4)
Identifier: 19.4.2.1.4
Parent bin: Protein homeostasis > proteolysis > serine-type peptidase activities > S8-class protease (subtilisin) families
